Organism: Malikia spinosa. Proteins placed by automatic annotation (unreviewed entries).

Sub-pathway: CDP-diacylglycerol from sn-glycerol 3-phosphate
Step 3 of 3: phosphatidate cytidylyltransferase (EC 2.7.7.41). Genes: C6P61_00070 (A0A2S9KJB5)
  a 1,2-diacyl-sn-glycero-3-phosphate + CTP + H(+) = a CDP-1,2-diacyl-sn-glycerol + diphosphate [RHEA:16229]

Pathway: CDP-diacylglycerol biosynthesis (phospholipid metabolism) in Malikia spinosa.
